Organism: Dichomitus squalens. Proteins placed by automatic annotation (unreviewed entries).

Sub-pathway: (S)-dihydroorotate from bicarbonate
Step 2 of 3: aspartate carbamoyltransferase (EC 2.1.3.2); carbamoyl-phosphate synthase (glutamine-hydrolyzing) (EC 6.3.5.5); carbamoyl-phosphate synthase (ammonia) (EC 6.3.4.16); glutaminase (EC 3.5.1.2). Genes: BD310DRAFT_857033 (A0A4Q9PM12)
  carbamoyl phosphate + L-aspartate = N-carbamoyl-L-aspartate + phosphate + H(+) [RHEA:20013]
  hydrogencarbonate + L-glutamine + 2 ATP + H2O = carbamoyl phosphate + L-glutamate + 2 ADP + phosphate + 2 H(+) [RHEA:18633]
  hydrogencarbonate + NH4(+) + 2 ATP = carbamoyl phosphate + 2 ADP + phosphate + 2 H(+) [RHEA:18029]
  L-glutamine + H2O = L-glutamate + NH4(+) [RHEA:15889]

Sub-pathway: orotate from (S)-dihydroorotate (quinone route)
Step 1 of 1: dihydroorotate dehydrogenase (quinone) (EC 1.3.5.2). Genes: BD310DRAFT_813195 (A0A4Q9NSK8)
  (S)-dihydroorotate + a quinone = orotate + a quinol [RHEA:30187]

Sub-pathway: UMP from orotate
Step 2 of 2: orotidine-5'-phosphate decarboxylase (EC 4.1.1.23). Genes: BD310DRAFT_954994 (A0A4Q9Q900)
  orotidine 5'-phosphate + H(+) = UMP + CO2 [RHEA:11596]

Not placed at a step:
Other members. Genes: BD310DRAFT_877666 (A0A4Q9PWP1), BD310DRAFT_846284 (A0A4Q9Q397)

Pathway: UMP biosynthesis via de novo pathway (pyrimidine metabolism) in Dichomitus squalens.
